Histidine metabolism in Comamonas composti DSM 21721
Subsystem of EMBL GEMs Comamonas composti DSM 21721, a genome-scale metabolic model of Comamonas composti DSM 21721. It holds 16 reactions and 18 genes.
The model file names no subsystems; reactions are grouped by the subsystem or pathway that their identifiers have in BiGG, VMH, KEGG or MetaCyc, so a group may be only a fragment of its pathway.

- ATP + Alpha-D-Ribose 5-phosphate <-> AMP + H+ + 5-Phospho-alpha-D-ribose 1-diphosphate in the cytosol. Phosphoribosylpyrophosphate synthetase (EC 2.7.6.1), encoded by WP_027017289.1.
- ATP + 5-Phospho-alpha-D-ribose 1-diphosphate -> Diphosphate + 1-(5-Phosphoribosyl)-ATP in the cytosol. ATP phosphoribosyltransferase (EC 2.4.2.17), encoded by WP_027014004.1.
- H2O + 1-(5-Phosphoribosyl)-ATP -> H+ + Diphosphate + 1-(5-Phosphoribosyl)-AMP in the cytosol. Phosphoribosyl-ATP pyrophosphatase (EC 3.6.1.31), encoded by WP_027014026.1.
- H2O + 1-(5-Phosphoribosyl)-AMP -> 1-(5-Phosphoribosyl)-5-[(5-phosphoribosylamino)methylideneamino]imidazole-4-carboxamide in the cytosol. Phosphoribosyl-AMP cyclohydrolase (EC 3.5.4.19), encoded by WP_027014025.1.
- 1-(5-Phosphoribosyl)-5-[(5-phosphoribosylamino)methylideneamino]imidazole-4-carboxamide <-> 5-[(5-phospho-1-deoxyribulos-1-ylamino)methylideneamino]-1-(5-phosphoribosyl)imidazole-4-carboxamide in the cytosol. 1-(5-phosphoribosyl)-5-[(5-phosphoribosylamino)methylideneamino)imidazole-4-carboxamide isomerase (EC 5.3.1.16), encoded by WP_027013996.1.
- L-Glutamine + 5-[(5-phospho-1-deoxyribulos-1-ylamino)methylideneamino]-1-(5-phosphoribosyl)imidazole-4-carboxamide -> 5-Amino-1-(5-Phospho-D-ribosyl)imidazole-4-carboxamide + D-erythro-1-(Imidazol-4-yl)glycerol 3-phosphate + L-Glutamate + H+ in the cytosol. Imidazole-glycerol-3-phosphate synthase (EC 4.1.3.-), encoded by WP_027014024.1 or (WP_027013997.1 and WP_027014024.1).
- D-erythro-1-(Imidazol-4-yl)glycerol 3-phosphate -> H2O + 3-(Imidazol-4-yl)-2-oxopropyl phosphate in the cytosol. Imidazoleglycerol-phosphate dehydratase (EC 4.2.1.19), encoded by WP_027013998.1.
- L-Glutamate + 3-(Imidazol-4-yl)-2-oxopropyl phosphate -> 2-Oxoglutarate + L-Histidinol phosphate in the cytosol. Histidinol-phosphate transaminase (EC 2.6.1.9), encoded by WP_027013999.1.
- H2O + L-Histidinol phosphate -> L-Histidinol + Phosphate in the cytosol. Histidinol-phosphatase (EC 3.1.3.15), encoded by WP_027014973.1 or WP_027015190.1.
- H2O + L-Histidinol + 2 Nicotinamide adenine dinucleotide -> 3 H+ + L-Histidine + 2 Nicotinamide adenine dinucleotide - reduced in the cytosol. Histidinol dehydrogenase (EC 1.1.1.23), encoded by WP_027014003.1.
- L-Histidine -> Ammonium + Urocanate in the cytosol. Histidase r (EC 4.3.1.3), encoded by WP_027014326.1.
- H2O + Urocanate -> 4-Imidazolone-5-propanoate in the cytosol. Urocanase (EC 4.2.1.49), encoded by WP_027014325.1.
- H2O + 4-Imidazolone-5-propanoate -> H+ + N-Formimidoyl-L-glutamate in the cytosol. Imidazolonepropionase (EC 3.5.2.7), encoded by WP_051303104.1.
- H+ + H2O + N-Formimidoyl-L-glutamate -> L-Glutamate + Formamide in the cytosol. Formimidoylglutamase (EC 3.5.3.8), no gene assigned.
- 2 H+ + H2O + N-Formimidoyl-L-glutamate -> Ammonia + N-Formyl-L-glutamate in the cytosol. FORGLUIH (EC 3.5.3.13), encoded by WP_051303145.1.
- H2O + N-Formyl-L-glutamate -> Formate + L-Glutamate + 2 H+ in the cytosol. N-Formyl-L-glutamate amidohydrolase (EC 3.5.1.68), encoded by WP_027016184.1 or WP_051303101.1.

Genes: WP_027014004.1, WP_051303145.1, WP_027014326.1, WP_027014003.1, WP_027014973.1, WP_027015190.1, WP_027013999.1, WP_027014024.1, WP_027013997.1, WP_027013998.1, WP_051303104.1, WP_027016184.1, WP_051303101.1, WP_027014025.1, WP_027014026.1, WP_027013996.1, WP_027017289.1, WP_027014325.1